# Tryptophan metabolism - Hoyosella subflava
KEGG pathway asd00380
Organism: Hoyosella subflava (Prokaryotes > Bacteria > Actinomycetota > Hoyosella)
Projected from a reference pathway through KEGG orthologs, so not all of it need apply to this organism.
Class: Metabolism > Amino acid metabolism

Reactions:
* L-Tryptophan => L-Formylkynurenine. L-Tryptophan + Oxygen <=> L-Formylkynurenine (R00678, EC 1.13.11.52). Catalysed by indoleamine 2,3-dioxygenase: AS9A_2778.
* 3-Hydroxyanthranilate => Cinnavalininate. 2 3-Hydroxyanthranilate + 4 Oxygen <=> Cinnavalininate + 2 Superoxide + 2 Hydrogen peroxide + 2 H+ (R02670, EC 1.11.1.21, 1.11.1.6). Catalysed by catalase: AS9A_0246, katE (AS9A_1420); catalase-peroxidase: AS9A_2372.
* Indole-3-acetaldehyde => Indole-3-acetate. Indole-3-acetaldehyde + NAD+ + H2O <=> Indole-3-acetate + NADH + H+ (R02678, EC 1.2.1.3). Catalysed by aldehyde dehydrogenase (NAD+): AS9A_0791, AS9A_0993, AS9A_2267.
* (Indol-3-yl)acetamide => Indole-3-acetate. (Indol-3-yl)acetamide + H2O <=> Indole-3-acetate + Ammonia (R03096, EC 3.5.1.4). Catalysed by amidase: AS9A_1874, AS9A_2542, amiE (AS9A_3645).
* 3-Hydroxykynurenamine => 4,8-Dihydroxyquinoline. 3-Hydroxykynurenamine + Oxygen <=> 4,8-Dihydroxyquinoline + Ammonia + Hydrogen peroxide (R04907, EC 1.4.3.4). Catalysed by monoamine oxidase: AS9A_2292.
* 2-Oxoadipate => Glutaryl-CoA. 2-Oxoadipate + CoA + NAD+ <=> Glutaryl-CoA + CO2 + NADH + H+ (R01933, EC 1.2.1.-). Catalysed by dihydrolipoyl dehydrogenase: dldH1 (AS9A_0593), dldH2 (AS9A_4223).
* Glutaryl-CoA => Crotonoyl-CoA. Glutaryl-CoA + Electron-transferring flavoprotein <=> Crotonoyl-CoA + Reduced electron-transferring flavoprotein + CO2 (R02488, EC 1.3.8.6). Catalysed by glutaryl-CoA dehydrogenase: AS9A_2742, gcdH (AS9A_3438).
* Crotonoyl-CoA => (S)-3-Hydroxybutanoyl-CoA. (S)-3-Hydroxybutanoyl-CoA <=> Crotonoyl-CoA + H2O (R03026, EC 4.2.1.17). Catalysed by enoyl-CoA hydratase: AS9A_2603, AS9A_3231; 3-hydroxyacyl-CoA dehydrogenase / enoyl-CoA hydratase / 3-hydroxybutyryl-CoA epimerase: fadB (AS9A_0799), fadB2 (AS9A_2650).
* (S)-3-Hydroxybutanoyl-CoA => Acetoacetyl-CoA. (S)-3-Hydroxybutanoyl-CoA + NAD+ <=> Acetoacetyl-CoA + NADH + H+ (R01975, EC 1.1.1.35). Catalysed by 3-hydroxyacyl-CoA dehydrogenase / enoyl-CoA hydratase / 3-hydroxybutyryl-CoA epimerase: fadB, fadB2.
* Acetoacetyl-CoA => Acetyl-CoA. 2 Acetyl-CoA <=> CoA + Acetoacetyl-CoA (R00238, EC 2.3.1.9). Catalysed by acetyl-CoA C-acetyltransferase: AS9A_0436, AS9A_0798, AS9A_0935, AS9A_0984, AS9A_1734, AS9A_2482, AS9A_2651, AS9A_3238, AS9A_3447, fadA (AS9A_4111).
* 5-Hydroxy-L-tryptophan => 5-Hydroxy-N-formylkynurenine. 5-Hydroxy-L-tryptophan + Oxygen <=> 5-Hydroxy-N-formylkynurenine (R02702, EC 1.13.11.52). Catalysed by indoleamine 2,3-dioxygenase: AS9A_2778.
* 5-Hydroxykynurenamine => 4,6-Dihydroxyquinoline. 5-Hydroxykynurenamine + H2O + Oxygen <=> 4,6-Dihydroxyquinoline + Ammonia + Hydrogen peroxide + H2O (R04908, EC 1.4.3.4). Catalysed by monoamine oxidase: AS9A_2292.
* Serotonin => 5-Hydroxyindoleacetaldehyde. Serotonin + H2O + Oxygen <=> 5-Hydroxyindoleacetaldehyde + Ammonia + Hydrogen peroxide (R02908, EC 1.4.3.4). Catalysed by monoamine oxidase: AS9A_2292.
* 5-Hydroxyindoleacetaldehyde => 5-Hydroxyindoleacetate. 5-Hydroxyindoleacetaldehyde + NAD+ + H2O <=> 5-Hydroxyindoleacetate + H+ + NADH (R04903, EC 1.2.1.3). Catalysed by aldehyde dehydrogenase (NAD+): AS9A_0791, AS9A_0993, AS9A_2267.
* Serotonin => Formyl-5-hydroxykynurenamine. Serotonin + Oxygen <=> Formyl-5-hydroxykynurenamine (R02909, EC 1.13.11.52). Catalysed by indoleamine 2,3-dioxygenase: AS9A_2778.
* Melatonin => Formyl-N-acetyl-5-methoxykynurenamine. Melatonin + Oxygen <=> Formyl-N-acetyl-5-methoxykynurenamine (R03628, EC 1.13.11.52). Catalysed by indoleamine 2,3-dioxygenase: AS9A_2778.
* Tryptamine => Indole-3-acetaldehyde. Tryptamine + H2O + Oxygen <=> Indole-3-acetaldehyde + Ammonia + Hydrogen peroxide (R02173, EC 1.4.3.4). Catalysed by monoamine oxidase: AS9A_2292.

Compounds on the reference map, across all species:
Acetyl-CoA; L-Tryptophan; Anthranilate; 2-Oxoadipate; L-Kynurenine; Indolepyruvate; Acetoacetyl-CoA; Tryptamine; Indole; Glutaryl-CoA; 3-Hydroxyanthranilate; Indole-3-acetaldehyde; 5-Hydroxy-L-tryptophan; Serotonin; Crotonoyl-CoA; Indole-3-acetate; Indole-3-ethanol; N-Acetylserotonin; 7,8-Dihydroxykynurenate; (S)-3-Hydroxybutanoyl-CoA; 7,8-Dihydro-7,8-dihydroxykynurenate; 4-(2-Aminophenyl)-2,4-dioxobutanoate; Melatonin; 4-Hydroxy-2-quinolinecarboxylic acid; 2-Aminophenol; 2-Aminophenoxazin-3-one; N-Acetylisatin; 2-Aminomuconate; N-Acetylindoxyl; Xanthurenic acid; (Indol-3-yl)acetamide; L-Formylkynurenine; 2,3-Dihydroxyindole; Indole-3-acetaldehyde oxime; 3-Indoleacetonitrile; 3-Hydroxy-L-kynurenine; (Indol-3-yl)glycolaldehyde; gamma-Oxalocrotonate; 2-Formylaminobenzaldehyde; Quinolinate; 2-Aminomuconate semialdehyde; 2-Amino-3-carboxymuconate semialdehyde; 5-Hydroxyindoleacetaldehyde; 5-Hydroxyindoleacetate; 3-Hydroxykynurenamine; 4,8-Dihydroxyquinoline; 5-Hydroxykynurenamine; 4,6-Dihydroxyquinoline; Cinnavalininate; 5-(3'-Carboxy-3'-oxopropenyl)-4,6-dihydroxypicolinate; Formyl-N-acetyl-5-methoxykynurenamine; 6-Hydroxymelatonin; 3-Methylindolepyruvate; 4-(2-Amino-3-hydroxyphenyl)-2,4-dioxobutanoate; 5-Hydroxyindolepyruvate; Formyl-5-hydroxykynurenamine; 5-Hydroxy-N-formylkynurenine; 5-Hydroxykynurenine; 4-(2-Amino-5-hydroxyphenyl)-2,4-dioxobutanoate; Formylanthranilate; 5-(2'-Formylethyl)-4,6-dihydroxypicolinate; 5-(2'-Carboxyethyl)-4,6-dihydroxypicolinate; 5-(3'-Carboxy-3'-oxopropyl)-4,6-dihydroxypicolinate; Indoxyl; 5-Methoxytryptamine; 5-Methoxyindoleacetate; 6-Hydroxykynurenate; 8-Methoxykynurenate; 3-Methoxyanthranilate; 5-Hydroxyindoleacetylglycine; 3-Methyldioxyindole; 2-Formaminobenzoylacetate; Glucobrassicin; N-Methylserotonin; N-Methyltryptamine; Skatole; Picolinic acid; Indolylmethylthiohydroximate; Indolylmethyl-desulfoglucosinolate; S-(Indolylmethylthiohydroximoyl)-L-cysteine; N-Hydroxyl-tryptamine; (R)-(Indol-3-yl)lactate; 2-Oxoindole-3-acetate

Related pathways:
* Glycolysis / Gluconeogenesis; Benzoate degradation; Phenylalanine, tyrosine and tryptophan biosynthesis; Aminobenzoate degradation; Nicotinate and nicotinamide metabolism
